Organism: Calocera cornea HHB12733. Proteins placed by automatic annotation (unreviewed entries).

Sub-pathway: all-trans-phytoene from geranylgeranyl diphosphate
Step 1 of 1: 15-cis-phytoene synthase (EC 2.5.1.32); lycopene beta-cyclase (EC 5.5.1.19). Genes: CALCODRAFT_484939 (A0A165EMW8)
  2 (2E,6E,10E)-geranylgeranyl diphosphate = 15-cis-phytoene + 2 diphosphate [RHEA:34475]
  gamma-carotene = all-trans-beta-carotene [RHEA:32239]
  all-trans-lycopene = gamma-carotene [RHEA:32219]

Pathway: phytoene biosynthesis (carotenoid biosynthesis) in Calocera cornea HHB12733.
